A KEGG organism pathway
Organism: Candidatus Saccharibacteria bacterium RAAC3_TM7_1 (Prokaryotes > Bacteria > Bacteria incertae sedis > unclassified Saccharibacteria)
Projected from a reference pathway through KEGG orthologs, so not all of it need apply to this organism.

[Genes]
  RAAC3_TM7C01G0773: preprotein translocase subunit SecY, nonfunctional [K03076]
  RAAC3_TM7C01G0741: hypothetical protein [K03073]
  RAAC3_TM7C01G0026: hypothetical protein [K03075]
  RAAC3_TM7C01G0312: 60 kDa inner membrane insertion protein [K03217]
  RAAC3_TM7C01G0579: Protein translocase subunit SecA [K03070; EC 7.4.2.8]
  RAAC3_TM7C01G0549: signal peptidase I [K03100; EC 3.4.21.89]

The pathway described above: Protein export - Candidatus Saccharibacteria bacterium RAAC3_TM7_1
KEGG pathway sbe03060
Class: Genetic Information Processing > Folding, sorting and degradation
